One subsystem of AGORA2 Treponema vincentii F0403, a genome-scale metabolic model of Treponema vincentii F0403, version 2.01: 5 reactions and 5 genes.

1. Ferroxidase, EC 1.16.3.1
   4 Fe2+ + 4 H+ + O2 => 4 Fe3+ + 2 H2O  (cytosol)
   Genes: HMPREF1222_RS05645

2. GTP diphosphokinase, EC 2.7.6.5
   ATP + GTP => AMP + Guanosine 3-diphosphate 5-triphosphate + H+  (cytosol)
   Genes: HMPREF1222_RS01565 or HMPREF1222_RS02685

3. 5-Nucleotidase (dTMP), EC 3.1.3.35, 3.1.3.5, 3.1.3.89
   H2O + NMN => phosphate + N-Ribosylnicotinamide  (cytosol)
   Genes: HMPREF1222_RS03755

4. Riboflavin Kinase, EC 2.7.1.26
   ATP + Riboflavin => ADP + FMN + H+  (cytosol)
   Genes: HMPREF1222_RS10465 and HMPREF1222_RS10465

5. FMN Adenylyltransferase, EC 2.7.7.2
   ATP + FMN + H+ => FAD + Diphosphate  (cytosol)
   Genes: HMPREF1222_RS10465 and HMPREF1222_RS10465

Genes: HMPREF1222_RS05645, HMPREF1222_RS10465, HMPREF1222_RS01565, HMPREF1222_RS02685, HMPREF1222_RS03755

Subsystem: Vitamin B2 metabolism